L-phenylalanine degradation in Melampsora larici-populina 98AG31

Class: Amino-acid degradation. Proteins placed by automatic annotation (unreviewed entries).

Other members. Genes: MELLADRAFT_36325 (F4RN93)
